Organism: Frigoribacterium NBH87, genome GCF_014217665.1 (Actinomycetota); 17 of 20 orthologous groups of one pathway present.

- PurF, Glutamine phosphoribosylpyrophosphate amidotransferase (COG0034; EC 2.4.2.14): F1C15_RS10730 (WP_056051828.1, 486 aa)
  5-phospho-beta-D-ribosylamine + L-glutamate + diphosphate = 5-phospho-alpha-D-ribose 1-diphosphate + L-glutamine + H2O
- PurD, Phosphoribosylamine-glycine ligase (COG0151; EC 6.3.4.13): F1C15_RS10705 (WP_056051818.1, 425 aa)
  5-phospho-beta-D-ribosylamine + glycine + ATP = N(1)-(5-phospho-beta-D-ribosyl)glycinamide + ADP + phosphate + H(+)
- PurN, Folate-dependent phosphoribosylglycinamide formyltransferase (COG0299; EC 2.1.2.2): F1C15_RS07035 (WP_056057207.1, 197 aa)
  N(1)-(5-phospho-beta-D-ribosyl)glycinamide + (6R)-10-formyltetrahydrofolate = N(2)-formyl-N(1)-(5-phospho-beta-D-ribosyl)glycinamide + (6S)-5,6,7,8-tetrahydrofolate + H(+)
- PurU, Formyltetrahydrofolate hydrolase (COG0788; EC 3.5.1.10): F1C15_RS06960 (WP_167260296.1, 291 aa)
  (6R)-10-formyltetrahydrofolate + H2O = (6S)-5,6,7,8-tetrahydrofolate + formate + H(+)
- PurL1, Phosphoribosylformylglycinamidine (FGAM) synthase, synthetase domain (COG0046; EC 6.3.5.3): F1C15_RS10650 (WP_167261786.1, 770 aa)
  N(2)-formyl-N(1)-(5-phospho-beta-D-ribosyl)glycinamide + L-glutamine + ATP + H2O = 2-formamido-N(1)-(5-O-phospho-beta-D-ribosyl)acetamidine + L-glutamate + ADP + phosphate + H(+)
- PurL2, Phosphoribosylformylglycinamidine (FGAM) synthase, glutamine amidotransferase domain (COG0047; EC 6.3.5.3): F1C15_RS10655 (WP_185231085.1, 231 aa)
  N(2)-formyl-N(1)-(5-phospho-beta-D-ribosyl)glycinamide + L-glutamine + ATP + H2O = 2-formamido-N(1)-(5-O-phospho-beta-D-ribosyl)acetamidine + L-glutamate + ADP + phosphate + H(+)
- PurS, Phosphoribosylformylglycinamidine (FGAM) synthase, PurS subunit (COG1828; EC 6.3.5.3): F1C15_RS10660 (WP_056055429.1, 94 aa)
  N(2)-formyl-N(1)-(5-phospho-beta-D-ribosyl)glycinamide + L-glutamine + ATP + H2O = 2-formamido-N(1)-(5-O-phospho-beta-D-ribosyl)acetamidine + L-glutamate + ADP + phosphate + H(+)
- PurM, Phosphoribosylaminoimidazole (AIR) synthetase (COG0150; EC 6.3.3.1): F1C15_RS10735 (WP_185231091.1, 374 aa)
  2-formamido-N(1)-(5-O-phospho-beta-D-ribosyl)acetamidine + ATP = 5-amino-1-(5-phospho-beta-D-ribosyl)imidazole + ADP + phosphate + H(+)
- PurK, Phosphoribosylaminoimidazole carboxylase (NCAIR synthetase) (COG0026; EC 6.3.4.18): F1C15_RS14085 (WP_185231917.1, 378 aa)
  5-amino-1-(5-phospho-beta-D-ribosyl)imidazole + hydrogencarbonate + ATP = 5-carboxyamino-1-(5-phospho-D-ribosyl)imidazole + ADP + phosphate + 2 H(+)
- PurE, Phosphoribosylcarboxyaminoimidazole (NCAIR) mutase (COG0041; EC 5.4.99.18): F1C15_RS14090 (WP_185234388.1, 155 aa)
  5-carboxyamino-1-(5-phospho-D-ribosyl)imidazole + H(+) = 5-amino-1-(5-phospho-D-ribosyl)imidazole-4-carboxylate
- PurC, Phosphoribosylaminoimidazole-succinocarboxamide (SAICAR) synthase (COG0152; EC 6.3.2.6): F1C15_RS10700 (WP_185231088.1, 300 aa)
  5-amino-1-(5-phospho-D-ribosyl)imidazole-4-carboxylate + L-aspartate + ATP = (2S)-2-[5-amino-1-(5-phospho-beta-D-ribosyl)imidazole-4-carboxamido]succinate + ADP + phosphate + 2 H(+)
- PurB, Adenylosuccinate lyase (COG0015; EC 4.3.2.2): F1C15_RS10085 (WP_185230956.1, 460 aa)
  (1) N(6)-(1,2-dicarboxyethyl)-AMP = fumarate + AMP. (2) (2S)-2-[5-amino-1-(5-phospho-beta-D-ribosyl)imidazole-4-carboxamido]succinate = 5-amino-1-(5-phospho-beta-D-ribosyl)imidazole-4-carboxamide + fumarate
- PurH, Phosphoribosylaminoimidazolecarboxamide formyltransferase (AICAR transformylase) (COG0138; EC 2.1.2.3): F1C15_RS07030 (WP_185233797.1, 551 aa)
  (6R)-10-formyltetrahydrofolate + 5-amino-1-(5-phospho-beta-D-ribosyl)imidazole-4-carboxamide = 5-formamido-1-(5-phospho-D-ribosyl)imidazole-4-carboxamide + (6S)-5,6,7,8-tetrahydrofolate
- PurA, Adenylosuccinate synthase (COG0104; EC 6.3.4.4): F1C15_RS10560 (WP_056056131.1, 428 aa)
  IMP + L-aspartate + GTP = N(6)-(1,2-dicarboxyethyl)-AMP + GDP + phosphate + 2 H(+)
- GuaB, IMP dehydrogenase/GMP reductase (COG0516; EC 1.1.1.205): F1C15_RS07185 (WP_056057277.1, 373 aa), F1C15_RS07195 (WP_185233842.1, 500 aa), F1C15_RS15030 (WP_185232143.1, 479 aa)
  IMP + NAD(+) + H2O = XMP + NADH + H(+)
- GuaA1, GMP synthase, glutamine amidotransferase domain (COG0518; EC 6.3.5.2): F1C15_RS07155 (WP_185233834.1, 528 aa)
  XMP + L-glutamine + ATP + H2O = GMP + L-glutamate + AMP + diphosphate + 2 H(+)
- GuaA2, GMP synthase, PP-ATPase domain/subunit (COG0519; EC 6.3.5.2): F1C15_RS07155 (WP_185233834.1, 528 aa)
  XMP + L-glutamine + ATP + H2O = GMP + L-glutamate + AMP + diphosphate + 2 H(+)
Not found in this genome: PurT (COG0027), PurP (COG1759), PurO (COG3363)

Pathway or system: Purine biosynthesis.
